Organism: Sporolactobacillus inulinus CASD. Proteins placed by automatic annotation (unreviewed entries).

Sub-pathway: heme O from protoheme
Step 1 of 1: heme o synthase (EC 2.5.1.141). Genes: ctaB (SINU_10370, A0A0U1QMI5)
  heme b + (2E,6E)-farnesyl diphosphate + H2O = Fe(II)-heme o + diphosphate [RHEA:28070]

Pathway: heme O biosynthesis (porphyrin-containing compound metabolism) in Sporolactobacillus inulinus CASD.
